Organism: Capsicum annuum
Source: MapMan bin assignment (PLAZA 5.0)

Genes assigned to this bin (4):
CAN.G1293.2, CAN.G206.26, CAN.G507.7, CAN.G973.10

MapMan bin: Photosynthesis > carbon dioxide-bicarbonate interconversion > beta-type carbonic anhydrase
Identifier: 1.5.2
Parent bin: Photosynthesis > carbon dioxide-bicarbonate interconversion
